Menaquinone biosynthesis in Blastochloris sulfoviridis

Class: Quinol/quinone metabolism. Proteins placed by automatic annotation (unreviewed entries).

Sub-pathway: menaquinol from 1,4-dihydroxy-2-naphthoate
Step 1 of 2: 1,4-dihydroxy-2-naphthoate polyprenyltransferase (EC 2.5.1.74). Genes: menA (F1193_02290, A0A5M6I5N3)
  an all-trans-polyprenyl diphosphate + 1,4-dihydroxy-2-naphthoate + H(+) = a 2-demethylmenaquinol + CO2 + diphosphate [RHEA:26478]
Step 2 of 2: demethylmenaquinone methyltransferase (EC 2.1.1.163); 2-methoxy-6-polyprenyl-1,4-benzoquinol methylase (EC 2.1.1.201). Genes: ubiE (F1193_08020, A0A5M6I121), ubiE (F1193_02555, A0A5M6I4H1)
  a 2-demethylmenaquinol + S-adenosyl-L-methionine = a menaquinol + S-adenosyl-L-homocysteine + H(+) [RHEA:42640]
  a 2-methoxy-6-(all-trans-polyprenyl)benzene-1,4-diol + S-adenosyl-L-methionine = a 5-methoxy-2-methyl-3-(all-trans-polyprenyl)benzene-1,4-diol + S-adenosyl-L-homocysteine + H(+) [RHEA:28286]

Not placed at a step:
Member: 2-succinyl-5-enolpyruvyl-6-hydroxy-3-cyclohexene-1-carboxylic-acid synthase (EC 2.2.1.9). Genes: menD (F1193_14795, A0A5M6HMZ1)
  isochorismate + 2-oxoglutarate + H(+) = 5-enolpyruvoyl-6-hydroxy-2-succinyl-cyclohex-3-ene-1-carboxylate + CO2 [RHEA:25593]
Member: 1,4-dihydroxy-2-naphthoyl-CoA synthase (EC 4.1.3.36). Genes: menB (F1193_14805, A0A5M6HNG6)
  2-succinylbenzoyl-CoA + H(+) = 1,4-dihydroxy-2-naphthoyl-CoA + H2O [RHEA:26562]
